A KEGG organism pathway
Organism: Cariama cristata (Red-legged seriema) (Eukaryotes > Animals > Birds > Cariamiformes)
The steps and any description are KEGG's general ones. This genome's genes are matched to them by orthology.

Reaction sequence 1
1. (Gal)2 (GlcA)1 (Xyl)1 (Ser)1 => (Gal)2 (GalNAc)1 (GlcA)1 (Xyl)1 (Ser)1. UDP-N-acetyl-D-galactosamine + G00157 <=> UDP + G00158 (R05929, EC 2.4.1.174). Catalysed by chondroitin sulfate N-acetylgalactosaminyltransferase 1/2: CSGALNACT1 (104169286), CSGALNACT2 (104165744).
2. (Gal)2 (GalNAc)1 (GlcA)1 (Xyl)1 (Ser)1 => (Gal)2 (GalNAc)1 (GlcA)2 (Xyl)1 (Ser)1. UDP-D-glucuronate + G00158 <=> UDP + G00159 (R05931, EC 2.4.1.226). Catalysed by chondroitin polymerizing factor: 104157815; chondroitin polymerizing factor 2: CHPF2 (104160565); chondroitin sulfate synthase: CHSY1 (104160865), 104169635.
3. (Gal)2 (GalNAc)1 (GlcA)2 (Xyl)1 (Ser)1 => (Gal)2 (GalNAc)2 (GlcA)2 (Xyl)1 (Ser)1. UDP-N-acetyl-D-galactosamine + G00159 <=> UDP + G00160 (R05932, EC 2.4.1.175). Catalysed by chondroitin polymerizing factor: 104157815; chondroitin sulfate synthase: CHSY1, 104169635.

Reaction sequence 2 (genes listed for only part of it)
1. [Protein]-L-serine => (Xyl)1 (Ser)1. UDP-D-xylose + [Protein]-L-serine <=> UDP + G00154 (R05925, EC 2.4.2.26). Catalysed by protein xylosyltransferase: XYLT1 (104159174), XYLT2 (104159614).
2. (Xyl)1 (Ser)1 => (Gal)1 (Xyl)1 (Ser)1. UDP-D-galactose + G00154 <=> UDP + G00155 (R05926, EC 2.4.1.133). Catalysed by xylosylprotein 4-beta-galactosyltransferase: B4GALT7 (104159877).
3. (Gal)1 (Xyl)1 (Ser)1 => (Gal)2 (Xyl)1 (Ser)1. UDP-D-galactose + G00155 <=> UDP + G00156 (R05927, EC 2.4.1.134). Catalysed by galactosylxylosylprotein 3-beta-galactosyltransferase: B3GALT6 (104154611).
4. (Gal)2 (Xyl)1 (Ser)1 => (Gal)2 (GlcA)1 (Xyl)1 (Ser)1. Reaction R05928. No gene is listed for this step.

Further reactions
  Chondroitin <=> Dermatan (R04104, EC 5.1.3.19). Catalysed by chondroitin-glucuronate 5-epimerase: DSE (104166914), DSEL (104160545).

Other genes on the map
  CHST11 (104167260): carbohydrate sulfotransferase 11 [K01017; EC 2.8.2.5]
  CHST12 (104160518): carbohydrate sulfotransferase 12 [K04742; EC 2.8.2.5]
  104156786: carbohydrate sulfotransferase 11-like [K07779; EC 2.8.2.5]
  CHST15 (104156587): carbohydrate sulfotransferase 15 [K08106; EC 2.8.2.33]

The pathway described above: Glycosaminoglycan biosynthesis - chondroitin sulfate / dermatan sulfate - Cariama cristata (Red-legged seriema)
KEGG pathway ccri00532
Class: Metabolism > Glycan biosynthesis and metabolism

Modules complete in this genome
  Glycosaminoglycan biosynthesis, chondroitin sulfate backbone (M00058)
